Nitrogen metabolism in Streptomyces mobaraensis NBRC 13819 DSM 40847
Subsystem of EMBL GEMs Streptomyces mobaraensis NBRC 13819 DSM 40847, a genome-scale metabolic model of Streptomyces mobaraensis NBRC 13819 DSM 40847. It holds 10 reactions and 8 genes.
The model file names no subsystems; reactions are grouped by the subsystem or pathway that their identifiers have in BiGG, VMH, KEGG or MetaCyc, so a group may be only a fragment of its pathway.

1. Allantoinase, EC 3.5.2.5
   Allantoin + H2O => Allantoate + H+  (cytosol)
   Genes: WP_004942476.1 or WP_004951004.1

2. Carbamate kinase, EC 2.7.2.2
   ATP + CO2 + Ammonium <=> ADP + Carbamoyl phosphate + 2 H+  (cytosol)
   Genes: WP_004942748.1

3. Cyanate aminohydrolase, EC 4.2.1.104
   Cyanate + 3 H+ + Bicarbonate => 2 CO2 + Ammonium  (cytosol)
   Genes: WP_004950985.1

4. GLYCL 2, EC 2.1.2.10
   CO2 + 5,10-Methylenetetrahydrofolate + NADH + Ammonium => Glycine + NAD+ + 5,6,7,8-Tetrahydrofolate  (cytosol)
   Genes: WP_004949854.1

5. Carboxylic acid dissociation
   CO2 + H2O <=> Carbonic acid  (cytosol)
   Genes: WP_004939741.1 or WP_004939886.1

6. Nitrate reductase (Ubiquinol-8)
   Ubiquinol-8 [cytosol] + Nitrate [periplasm] => Ubiquinone-8 [cytosol] + H2O [periplasm] + Nitrite [periplasm]

7. Nitrite Reductase (Ubiquinole-8, periplasm)
   3 Ubiquinol-8 [cytosol] + 2 H+ [periplasm] + Nitrite [periplasm] => 3 Ubiquinone-8 [cytosol] + 2 H2O [periplasm] + Ammonium [periplasm]

8. Nitric oxide dioxygenase, EC 1.14.12.17
   NADH + 2 Nitric oxide + 2 O2 => H+ + NAD+ + 2 Nitrate  (cytosol)
   Genes: WP_086025213.1

9. Nitric oxide dioxygenase, EC 1.14.12.17
   NADPH + 2 Nitric oxide + 2 O2 => H+ + NADP+ + 2 Nitrate  (cytosol)
   Genes: WP_086025213.1

10. Ureidoglycolate hydrolase, EC 3.5.3.19
   2 H+ + H2O + (-)-Ureidoglycolate => CO2 + Glyoxylate + 2 Ammonium  (cytosol)

Genes: WP_004942476.1, WP_004951004.1, WP_004942748.1, WP_004950985.1, WP_004949854.1, WP_004939741.1, WP_004939886.1, WP_086025213.1